One subsystem of EMBL GEMs Lactobacillus composti DSM 18527 JCM 14202, a genome-scale metabolic model of Lactobacillus composti DSM 18527 JCM 14202: 16 reactions and 12 genes.
The model file names no subsystems; reactions are grouped by the subsystem or pathway that their identifiers have in BiGG, VMH, KEGG or MetaCyc, so a group may be only a fragment of its pathway.

1. Tetrahydrodipicolinate acetyltransferase, EC 2.3.1.-, 2.3.1.89
   Acetyl-CoA + H2O + 2,3,4,5-Tetrahydrodipicolinate => CoA + N Acetyl L 2 amino 6 oxopimelate  (cytosol)
   Genes: WP_035452688.1

2. Acetyl L L diaminopimelate aminotransferase
   L-Glutamate + N Acetyl L 2 amino 6 oxopimelate => 2-Oxoglutarate + N6 Acetyl LL 2 6 diaminopimelate  (cytosol)
   Genes: WP_035455373.1

3. N6 acetyl LL 2 6 diaminoheptanedioate amidohydrolase
   H2O + N6 Acetyl LL 2 6 diaminopimelate <=> LL-2,6-Diaminoheptanedioate + Acetate  (cytosol)
   Genes: WP_035452685.1

4. Dihydroxy acid dehydratase  2 3 dihydroxy 3 methylpentanoate
   (R)-2,3-Dihydroxy-3-methylpentanoate => H2O + R 2 Oxo 3 methylpentanoate  (cytosol)
   Genes: WP_035455326.1

5. Isoleucine dehydrogenase, EC 1.4.1.20, 1.4.1.9
   H2O + L-Isoleucine + NAD+ <=> H+ + NADH + Ammonium + R 2 Oxo 3 methylpentanoate  (cytosol)

6. Imidazole glycerol 3 phosphate synthase, EC 2.4.2.-, 4.1.3.-, 4.3.2.
   L-Glutamine + 5-[(5-phospho-1-deoxyribulos-1-ylamino)methylideneamino]-1-(5-phosphoribosyl)imidazole-4-carboxamide => 5-Amino-1-(5-Phospho-D-ribosyl)imidazole-4-carboxamide + D-erythro-1-(Imidazol-4-yl)glycerol 3-phosphate + L-Glutamate + 2 H+  (cytosol)
   Genes: WP_035455792.1

7. Imidazoleglycerol phosphate dehydratase, EC 4.2.1.19
   D-erythro-1-(Imidazol-4-yl)glycerol 3-phosphate + H+ => H2O + 3-(Imidazol-4-yl)-2-oxopropyl phosphate  (cytosol)
   Genes: WP_035455793.1

8. Histidinol phosphate transaminase, EC 2.6.1.9
   L-Glutamate + 3-(Imidazol-4-yl)-2-oxopropyl phosphate => 2-Oxoglutarate + H+ + L-Histidinol phosphate  (cytosol)

9. Ornithine transacetylase, EC 2.3.1.35
   N2-Acetyl-L-ornithine + L-Glutamate <=> N-Acetyl-L-glutamate + L Ornithine  (cytosol)
   Genes: WP_035455498.1

10. Ornithine carbamoyltransferase, EC 2.1.3.3
   Carbamoyl phosphate + L Ornithine <=> L-Citrulline + H+ + Phosphate  (cytosol)
   Genes: WP_035450601.1

11. Phosphoribosyl AMP cyclohydrolase, EC 3.5.4.19
   H+ + H2O + 1-(5-Phosphoribosyl)-AMP => 1-(5-Phosphoribosyl)-5-[(5-phosphoribosylamino)methylideneamino]imidazole-4-carboxamide  (cytosol)
   Genes: WP_035455790.1

12. 2 keto 4 methylthiobutyrate transamination
   L-Aspartate + 2-keto-4-methylthiobutyrate => L-Methionine + Oxaloacetate  (cytosol)
   Genes: WP_035453592.1

13. L methionine R oxide  H2O2
   Hydrogen peroxide + L-Methionine => H2O + L methionine R oxide  (cytosol)
   Genes: WP_035454245.1

14. L methionine R oxide reductase  trdrd
   Reduced thioredoxin + L methionine R oxide => H2O + L-Methionine + Oxidized thioredoxin  (cytosol)
   Genes: WP_035454245.1

15. L methionine S oxide reductase  H2O2
   Hydrogen peroxide + L-Methionine => H2O + L Methionine S oxide  (cytosol)
   Genes: WP_035454243.1

16. L methionine S oxide reductase  trdrd, EC 1.8.4.13, 1.8.4.14
   Reduced thioredoxin + L Methionine S oxide => H2O + L-Methionine + Oxidized thioredoxin  (cytosol)
   Genes: WP_035454243.1

Subsystem: Amino acids and related molecules